MapMan bin: DNA damage response > homologous recombination repair (HR) > DNA resection MRE11-RAD50-NBS1 (MRN) complex > component NBS1
Species: Sorghum bicolor
Database: MapMan bin assignment (PLAZA 5.0)
Identifier: 14.3.3.3
Parent bin: DNA damage response > homologous recombination repair (HR) > DNA resection MRE11-RAD50-NBS1 (MRN) complex

Genes assigned to this bin (1):
- LOC8067124 (nijmegen breakage syndrome 1 protein)
